One subsystem of EMBL GEMs Pedobacter rhizosphaerae DSM 18610, a genome-scale metabolic model of Pedobacter rhizosphaerae DSM 18610: 13 reactions and 19 genes.
The model file names no subsystems; reactions are grouped by the subsystem or pathway that their identifiers have in BiGG, VMH, KEGG or MetaCyc, so a group may be only a fragment of its pathway.

1. Glucose dehydrogenase (ubiquinone-8 as acceptor) (periplasm)
   Ubiquinone-8 [cytosol] + D-Glucose [periplasm] + H2O [periplasm] -> Ubiquinol-8 [cytosol] + D-Gluconate [periplasm] + H+ [periplasm]
   Genes: WP_090884051.1

2. L-Lactate dehydrogenase (ubiquinone), EC 1.1.2.3
   L-Lactate + Ubiquinone-8 -> Pyruvate + Ubiquinol-8  (cytosol)
   Genes: (WP_090879642.1 and WP_090881394.1 and WP_090882264.1) or (WP_090879642.1 and WP_090882264.1 and WP_090885110.1)

3. L-Lactate dehydrogenase (menaquinone), EC 1.1.2.3
   L-Lactate + Menaquinone 8 -> Menaquinol 8 + Pyruvate  (cytosol)
   Genes: (WP_090879642.1 and WP_090881394.1 and WP_090882264.1) or (WP_090879642.1 and WP_090882264.1 and WP_090885110.1)

4. NADH dehydrogenase (menaquinone-8 & 0 protons)
   H+ + Menaquinone 8 + NADH -> Menaquinol 8 + NAD+  (cytosol)
   Genes: WP_090880621.1

5. NADH dehydrogenase (ubiquinone-8 )
   H+ + NADH + Ubiquinone-8 -> NAD+ + Ubiquinol-8  (cytosol)
   Genes: WP_090880621.1

6. NADPH Quinone Reductase (Ubiquinone-8)
   H+ + NADPH + Ubiquinone-8 -> NADP+ + Ubiquinol-8  (cytosol)
   Genes: WP_090885658.1 or WP_090889246.1

7. NADPH Quinone Reductase (Menaquinone-8)
   H+ + Menaquinone 8 + NADPH -> Menaquinol 8 + NADP+  (cytosol)
   Genes: WP_090889246.1

8. Nitrite Reductase (NADH), EC 1.7.1.4
   5 H+ + 3 NADH + Nitrite -> 2 H2O + 3 NAD+ + Ammonium  (cytosol)
   Genes: WP_090882645.1 and WP_090882923.1

9. QRr
   H+ + NADPH + Ubiquinone -> NADP+ + Ubiquinol  (cytosol)
   Genes: WP_090888824.1

10. Thioredoxin reductase (NADPH), EC 1.8.1.9
   H+ + NADPH + Oxidized thioredoxin -> NADP+ + Reduced thioredoxin  (cytosol)
   Genes: WP_090882709.1 or WP_090882969.1 or WP_090883840.1 or WP_090884505.1 or WP_090884921.1 or WP_090885518.1 or (WP_090879835.1 and WP_090883840.1) or (WP_090882969.1 and WP_090883840.1) or (WP_090883840.1 and WP_090884053.1) or (WP_090883840.1 and WP_090884505.1)

11. Dimethyl sulfoxide reductase (Demethylmenaquinol 8)
   2-Demethylmenaquinol 8 [cytosol] + Dimethyl sulfoxide [extracellular space] -> 2-Demethylmenaquinone 8 [cytosol] + Dimethyl sulfide [extracellular space] + H2O [extracellular space]

12. NADH dehydrogenase (demethylmenaquinone-8 & 0 protons)
   2-Demethylmenaquinone 8 + H+ + NADH -> 2-Demethylmenaquinol 8 + NAD+  (cytosol)
   Genes: WP_090880621.1

13. NADPH Quinone Reductase (2-Demethylmenaquinone-8)
   2-Demethylmenaquinone 8 + H+ + NADPH -> 2-Demethylmenaquinol 8 + NADP+  (cytosol)
   Genes: WP_090889246.1

Genes: WP_090884051.1, WP_090879642.1, WP_090881394.1, WP_090882264.1, WP_090885110.1, WP_090880621.1, WP_090885658.1, WP_090889246.1, WP_090882645.1, WP_090882923.1, WP_090888824.1, WP_090882709.1, WP_090882969.1, WP_090883840.1, WP_090884505.1, WP_090884921.1, WP_090885518.1, WP_090879835.1, WP_090884053.1

Subsystem: Oxidative Phosphorylation